Na+-translocating Fd:NADH oxidoreductase in Aminipila luticellarii JN-18

Genome GCF_004103735.1 (Clostridia); 6 of 6 orthologous groups present.

- RnfA, Na+-translocating ferredoxin:NAD+ oxidoreductase RNF, RnfA subunit (COG4657; EC 7.2.1.2): EQM06_RS12310 (WP_230974976.1, 196 aa)
  2 reduced [2Fe-2S]-[ferredoxin] + Na(+)(in) + NAD(+) + H(+) = 2 oxidized [2Fe-2S]-[ferredoxin] + Na(+)(out) + NADH
- RnfB, Na+-translocating ferredoxin:NAD+ oxidoreductase RNF, RnfB subunit (COG2878; EC 7.2.1.2): EQM06_RS07250 (WP_128745696.1, 426 aa), EQM06_RS12305 (WP_128746647.1, 270 aa)
  2 reduced [2Fe-2S]-[ferredoxin] + Na(+)(in) + NAD(+) + H(+) = 2 oxidized [2Fe-2S]-[ferredoxin] + Na(+)(out) + NADH
- RnfC, Na+-translocating ferredoxin:NAD+ oxidoreductase  RNF, RnfC subunit (COG4656; EC 7.2.1.2): EQM06_RS03495 (WP_128745021.1, 442 aa), EQM06_RS11345 (WP_128746477.1, 449 aa), EQM06_RS12330 (WP_128746652.1, 438 aa)
  2 reduced [2Fe-2S]-[ferredoxin] + Na(+)(in) + NAD(+) + H(+) = 2 oxidized [2Fe-2S]-[ferredoxin] + Na(+)(out) + NADH
- RnfD, Na+-translocating ferredoxin:NAD+ oxidoreductase  RNF, RnfD subunit (COG4658; EC 7.2.1.2): EQM06_RS12325 (WP_128746651.1, 315 aa)
  2 reduced [2Fe-2S]-[ferredoxin] + Na(+)(in) + NAD(+) + H(+) = 2 oxidized [2Fe-2S]-[ferredoxin] + Na(+)(out) + NADH
- RnfE, Na+-translocating ferredoxin:NAD+ oxidoreductase  RNF, RnfE subunit (COG4660; EC 7.2.1.2): EQM06_RS12315 (WP_128746649.1, 224 aa)
  2 reduced [2Fe-2S]-[ferredoxin] + Na(+)(in) + NAD(+) + H(+) = 2 oxidized [2Fe-2S]-[ferredoxin] + Na(+)(out) + NADH
- RnfG, Na+-translocating ferredoxin:NAD+ oxidoreductase RNF, RnfG subunit (COG4659; EC 7.2.1.2): EQM06_RS12320 (WP_128746650.1, 194 aa)
  2 reduced [2Fe-2S]-[ferredoxin] + Na(+)(in) + NAD(+) + H(+) = 2 oxidized [2Fe-2S]-[ferredoxin] + Na(+)(out) + NADH
